A KEGG organism pathway
Organism: Maylandia zebra (zebra mbuna) (Eukaryotes > Animals > Fishes > other Teleostei)
Projected from a reference pathway through KEGG orthologs, so not all of it need apply to this organism.

Reaction sequence 1:
Step 1: L-Glutamate => gamma-L-Glutamyl-L-cysteine. ATP + L-Glutamate + L-Cysteine <=> ADP + Orthophosphate + gamma-L-Glutamyl-L-cysteine (R00894, EC 6.3.2.2). Catalysed by glutamate---cysteine ligase catalytic subunit: gclc (101472352); glutamate---cysteine ligase regulatory subunit: gclm (101473626).
Step 2: gamma-L-Glutamyl-L-cysteine => Glutathione. ATP + gamma-L-Glutamyl-L-cysteine + Glycine <=> ADP + Orthophosphate + Glutathione (R00497, EC 6.3.2.3). Catalysed by glutathione synthase: gss (101466390).

Further reactions:
  gamma-L-Glutamyl-L-cysteine => L-Cysteine + 5-Oxoproline. gamma-L-Glutamyl-L-cysteine <=> 5-Oxoproline + L-Cysteine (R02743, EC 4.3.2.9). Catalysed by gamma-glutamylcyclotransferase: ggctb (101475529), ggcta (101483555).
  5-Oxoproline => L-Glutamate. ATP + 5-Oxoproline + 2 H2O <=> ADP + Orthophosphate + L-Glutamate (R00251, EC 3.5.2.9). Catalysed by 5-oxoprolinase (ATP-hydrolysing): oplah (101475522).
  NADPH + Glutathione disulfide => NADP+ + Glutathione. 2 Glutathione + NADP+ <=> Glutathione disulfide + NADPH + H+ (R00115, EC 1.8.1.7). Catalysed by glutathione reductase (NADPH): gsr (101474090).
  Glutathione => Glutathione disulfide. Hydrogen peroxide + 2 Glutathione <=> Glutathione disulfide + 2 H2O (R00274, EC 1.11.1.9). Catalysed by glutathione peroxidase: gpx1a (101472531), gpx3 (101475490), gpx7 (101477637), gpx9 (101478057), gpx8 (101479517), gpx2 (101484453), gpx1b (101486183).
  Glutathione => Cys-Gly + L-Glutamate. Glutathione + H2O <=> Cys-Gly + L-Glutamate (R00494, EC 3.4.19.13). Catalysed by gamma-glutamyltranspeptidase / glutathione hydrolase: 101466472, ggt7 (101468939), 101482304; gamma-glutamyltranspeptidase / glutathione hydrolase / leukotriene-C4 hydrolase: ggt1b (101474884), ggt5b (101475176), 101478985, ggt5 (101486567), 101487098, ggt1a (101487134), 112432165, 112432896, 112433072, 112434017, 112435638, 112435675.
  Cys-Gly => Glycine + L-Cysteine. Cys-Gly + H2O <=> L-Cysteine + Glycine (R00899, EC 3.4.11.1, 3.4.11.2). Catalysed by leucyl aminopeptidase: zgc:152830 (101483165); aminopeptidase N: 101464518, 101464801, anpepa (101469966), 101470455, anpeplb (101481889); cytosol aminopeptidase: lap3 (101480952).
  Glutathione + L-Amino acid => (5-L-Glutamyl)-L-amino acid + Cys-Gly. Glutathione + L-Amino acid <=> Cys-Gly + (5-L-Glutamyl)-L-amino acid (R01262, EC 2.3.2.2). Catalysed by gamma-glutamyltranspeptidase / glutathione hydrolase: 101466472, ggt7, 101482304; gamma-glutamyltranspeptidase / glutathione hydrolase / leukotriene-C4 hydrolase: ggt1b, ggt5b, 101478985, ggt5, 101487098, ggt1a, 112432165, 112432896, 112433072, 112434017, 112435638, 112435675.
  (5-L-Glutamyl)-L-amino acid <=> 5-Oxoproline + L-Amino acid (R03749, EC 4.3.2.9). Catalysed by gamma-glutamylcyclotransferase: ggctb, ggcta.
  Glutathione => Glutathione disulfide. Insulin + 2 Glutathione <=> Reduced insulin + Glutathione disulfide (R02824, EC 1.8.4.2). Catalysed by protein-disulfide reductase (glutathione): txndc12 (101479452).
  Glutathione => Glutathione disulfide. Lipid hydroperoxide + 2 Glutathione <=> Lipid + Glutathione disulfide + 2 H2O (R03167, EC 1.11.1.12). Catalysed by phospholipid-hydroperoxide glutathione peroxidase: 101475014, gpx4a (101481366).
  RX + Glutathione => R-S-Glutathione. RX + Glutathione <=> Halide + R-S-Glutathione (R03522, EC 2.5.1.18). Catalysed by glutathione S-transferase: 101464967, gsta.1 (101469101), 101469751, 101470694, mgst2 (101474131), 101474387, 101474657, 101474942, 101475427, 101475730, mgst1.2 (101476898), mgst3b (101478274), 101479547, 101479823, 101482242, gstt2 (101485158), mgst3a (101485507), 101486407, 101487361, 101487645, 106674493, 106674774, 106674783, 106675825; glutathione S-transferase kappa 1: gstk1 (101469374); glutathione transferase: lancl1 (101468607).
  R-S-Glutathione => R-S-Cysteinylglycine + L-Glutamate. R-S-Glutathione + H2O <=> R-S-Cysteinylglycine + L-Glutamate (R03916, EC 2.3.2.2). Catalysed by gamma-glutamyltranspeptidase / glutathione hydrolase: 101466472, ggt7, 101482304; gamma-glutamyltranspeptidase / glutathione hydrolase / leukotriene-C4 hydrolase: ggt1b, ggt5b, 101478985, ggt5, 101487098, ggt1a, 112432165, 112432896, 112433072, 112434017, 112435638, 112435675.
  R-S-Cysteinylglycine => S-Substituted L-cysteine + Glycine. R-S-Cysteinylglycine + H2O <=> S-Substituted L-cysteine + Glycine (R04951, EC 3.4.11.1, 3.4.11.2). Catalysed by leucyl aminopeptidase: zgc:152830; aminopeptidase N: 101464518, 101464801, anpepa, 101470455, anpeplb; cytosol aminopeptidase: lap3.
  S-Substituted L-cysteine + Acetyl-CoA => S-Substituted N-acetyl-L-cysteine. Acetyl-CoA + S-Substituted L-cysteine <=> CoA + S-Substituted N-acetyl-L-cysteine (R04950, EC 2.3.1.80). Catalysed by N-acetyltransferase 8: nat8 (101465996), 101475129, 101486240, 106676491, 112429980, 112429981, 112434796, 112434827, 112434830.
  Glutathione => Glutathione disulfide. Protein dithiol + Glutathione disulfide <=> Protein disulfide + 2 Glutathione (R03915, EC 1.8.4.2). Catalysed by protein-disulfide reductase (glutathione): txndc12.
  Glutathione <=> Cys-Gly + 5-Oxoproline (R11861, EC 4.3.2.7). Catalysed by glutathione-specific gamma-glutamylcyclotransferase: chac1 (101470863), 101481696, chac2 (101485568).
  Glutathione => Glutathione disulfide. 2 Glutathione + ROOH <=> Glutathione disulfide + H2O + ROH (R12578, EC 1.11.1.27). Catalysed by peroxiredoxin 6: prdx6 (101472156), 101487422.
  Spermidine => Spermine. S-Adenosylmethioninamine + Spermidine <=> 5'-Methylthioadenosine + Spermine (R02869, EC 2.5.1.22). Catalysed by spermine synthase: sms (101475695).
  Tryparedoxin => Tryparedoxin disulfide. 2'-Deoxyribonucleoside diphosphate + Tryparedoxin disulfide + H2O <=> Ribonucleoside diphosphate + Tryparedoxin (R08363, EC 1.17.4.1). Catalysed by ribonucleoside-diphosphate reductase subunit M1: 101476861, 101481005; ribonucleoside-diphosphate reductase subunit M2: 101468603, 101469208, rrm2b (101479048).
  Trypanothione => Trypanothione disulfide. 2'-Deoxyribonucleoside diphosphate + Trypanothione disulfide + H2O <=> Ribonucleoside diphosphate + Trypanothione (R08364, EC 1.17.4.1). Catalysed by ribonucleoside-diphosphate reductase subunit M1: 101476861, 101481005; ribonucleoside-diphosphate reductase subunit M2: 101468603, 101469208, rrm2b.
  NADP+ => NADPH. Isocitrate + NADP+ <=> 2-Oxoglutarate + CO2 + NADPH + H+ (R00267, EC 1.1.1.42). Catalysed by isocitrate dehydrogenase: idh2 (101469091), 101476844, idh1 (101484123).
  NADP+ => NADPH. 6-Phospho-D-gluconate + NADP+ <=> D-Ribulose 5-phosphate + CO2 + NADPH + H+ (R01528, EC 1.1.1.44). Catalysed by 6-phosphogluconate dehydrogenase: pgd (101465665).
  NADP+ => NADPH. beta-D-Glucose 6-phosphate + NADP+ <=> D-Glucono-1,5-lactone 6-phosphate + NADPH + H+ (R02736, EC 1.1.1.363, 1.1.1.49). Catalysed by glucose-6-phosphate 1-dehydrogenase: 101473844, g6pd (101484387).
  L-Ornithine => Putrescine. L-Ornithine <=> Putrescine + CO2 (R00670, EC 4.1.1.17). Catalysed by ornithine decarboxylase: 101480183, odc1 (101484916).
  Putrescine => Spermidine. S-Adenosylmethioninamine + Putrescine <=> 5'-Methylthioadenosine + Spermidine (R01920, EC 2.5.1.16). Catalysed by spermidine synthase: srm (101486619).
  Cadaverine => Aminopropylcadaverine. S-Adenosylmethioninamine + Cadaverine <=> 5'-Methylthioadenosine + Aminopropylcadaverine (R08359, EC 2.5.1.16). Catalysed by spermidine synthase: srm.

Name of this pathway: Glutathione metabolism - Maylandia zebra (zebra mbuna)
KEGG pathway mze00480
Class: Metabolism > Metabolism of other amino acids

Modules complete in this genome:
  Glutathione biosynthesis, glutamate => glutathione (M00118)
